One subsystem of EMBL GEMs Fulvimarina manganoxydans CGMCC 1 10972, a genome-scale metabolic model of Fulvimarina manganoxydans CGMCC 1 10972: 89 reactions and 61 genes.
The model file names no subsystems; reactions are grouped by the subsystem or pathway that their identifiers have in BiGG, VMH, KEGG or MetaCyc, so a group may be only a fragment of its pathway.

- AMP + ATP <-> 2 ADP in the cytosol. Adenylate kinase (EC 2.7.4.3), encoded by WP_084409373.1.
- AMP + GTP <-> ADP + GDP in the cytosol. Adentylate kinase (GTP) (EC 2.7.4.4), encoded by WP_084409373.1.
- ATP -> CAMP + Diphosphate in the cytosol. Adenylate cyclase (EC 4.6.1.1), encoded by WP_084408668.1 or WP_084409432.1 or (WP_084409432.1 and WP_084409433.1).
- CAMP + H2O -> AMP + H+ in the cytosol. 3',5'-cyclic-nucleotide phosphodiesterase (EC 3.1.4.53), encoded by WP_084409958.1 or WP_084410761.1.
- AMP + H2O -> Adenine + Alpha-D-Ribose 5-phosphate in the cytosol. AMP nucleosidase (EC 3.2.2.4), encoded by WP_084410433.1.
- Adenine + H+ + H2O -> Hypoxanthine + Ammonium in the cytosol. Adenine deaminase (EC 3.5.4.2), encoded by WP_084408917.1.
- H2O + Hypoxanthine + NAD+ -> H+ + NADH + Xanthine in the cytosol. Hypoxanthine dehydrogenase (EC 1.17.1.4), encoded by WP_084412500.1 or WP_084412708.1 or WP_084412711.1 or (WP_084407859.1 and WP_084407861.1).
- Phosphate + Xanthosine <-> Alpha-D-Ribose 1-phosphate + Xanthine in the cytosol. Purine-nucleoside phosphorylase (Xanthosine) (EC 2.4.2.1), encoded by WP_084408737.1.
- Adenosine + Phosphate <-> Adenine + Alpha-D-Ribose 1-phosphate in the cytosol. Purine-nucleoside phosphorylase (Adenosine) (EC 2.4.2.1), encoded by WP_084408737.1.
- Adenine + 5-Phospho-alpha-D-ribose 1-diphosphate -> AMP + Diphosphate in the cytosol. Adenine phosphoribosyltransferase (EC 2.4.2.8), encoded by WP_084409311.1 or WP_084409593.1.
- Deoxyadenosine + Phosphate <-> 2-Deoxy-D-ribose 1-phosphate + Adenine in the cytosol. Purine-nucleoside phosphorylase (Deoxyadenosine) (EC 2.4.2.1), encoded by WP_084408737.1.
- Deoxyuridine + Phosphate <-> 2-Deoxy-D-ribose 1-phosphate + Uracil in the cytosol. Deoxyuridine phosphorylase (EC 2.4.2.4), encoded by WP_084408737.1 or WP_084408739.1.
- Deoxyguanosine + Phosphate <-> 2-Deoxy-D-ribose 1-phosphate + Guanine in the cytosol. Purine-nucleoside phosphorylase (Deoxyguanosine) (EC 2.4.2.4), encoded by WP_084408737.1.
- Deoxyinosine + Phosphate <-> 2-Deoxy-D-ribose 1-phosphate + Hypoxanthine in the cytosol. Purine-nucleoside phosphorylase (Deoxyinosine) (EC 2.4.2.4), encoded by WP_084408737.1.
- Phosphate + Thymidine <-> 2-Deoxy-D-ribose 1-phosphate + Thymine in the cytosol. Thymidine phosphorylase (EC 2.4.2.4), encoded by WP_084408739.1.
- Hypoxanthine + 5-Phospho-alpha-D-ribose 1-diphosphate -> IMP + Diphosphate in the cytosol. Hypoxanthine phosphoribosyltransferase (Hypoxanthine) (EC 2.4.2.8), encoded by WP_084409593.1 or WP_084409948.1.
- H2O + IMP -> Inosine + Phosphate in the cytosol. 5'-nucleotidase (IMP) (EC 3.1.3.5), encoded by WP_084408365.1.
- H2O + Inosine -> Hypoxanthine + D-Ribose in the cytosol. Inosine hydrolase (EC 3.2.2.8), encoded by WP_084412102.1.
- Inosine + Phosphate <-> Hypoxanthine + Alpha-D-Ribose 1-phosphate in the cytosol. Purine-nucleoside phosphorylase (Inosine) (EC 2.4.2.15), encoded by WP_084408737.1.
- Guanosine + Phosphate <-> Guanine + Alpha-D-Ribose 1-phosphate in the cytosol. Purine-nucleoside phosphorylase (Guanosine) (EC 2.4.2.15), encoded by WP_084408737.1.
- Guanine + H+ + H2O -> Ammonium + Xanthine in the cytosol. Guanine deaminase (EC 3.5.4.3), encoded by WP_084408381.1 or WP_084411155.1.
- H2O + NAD+ + Xanthine -> H+ + NADH + Urate in the cytosol. Xanthine dehydrogenase (EC 1.17.1.4), encoded by WP_084412500.1 or WP_084412708.1 or WP_084412711.1 or (WP_084407859.1 and WP_084407861.1).
- 5-Phospho-alpha-D-ribose 1-diphosphate + Xanthine -> Diphosphate + Xanthosine 5'-phosphate in the cytosol. Xanthine phosphoribosyltransferase (EC 2.4.2.8), encoded by WP_084409593.1 or WP_084409948.1.
- H2O + Xanthosine 5'-phosphate -> Phosphate + Xanthosine in the cytosol. 5'-nucleotidase (XMP) (EC 3.1.3.5), encoded by WP_084408365.1 or WP_084412557.1.
- H2O + Xanthosine -> D-Ribose + Xanthine in the cytosol. Xanthosine hydrolase (EC 3.2.2.1), encoded by WP_084412102.1.
- Guanine + 5-Phospho-alpha-D-ribose 1-diphosphate -> GMP + Diphosphate in the cytosol. Guanine phosphoribosyltransferase (EC 2.4.2.8), encoded by WP_084409593.1 or WP_084409948.1.
- ATP + GMP <-> ADP + GDP in the cytosol. Guanylate kinase (GMP:ATP) (EC 2.7.4.8), encoded by WP_084408899.1.
- GMP + H2O -> Guanosine + Phosphate in the cytosol. 5'-nucleotidase (GMP) (EC 3.1.3.5), encoded by WP_084408365.1 or WP_084412557.1.
- 5-Phospho-alpha-D-ribose 1-diphosphate + Uracil -> Diphosphate + UMP in the cytosol. Uracil phosphoribosyltransferase (EC 2.4.2.9), encoded by WP_084408741.1.
- H2O + UMP -> Phosphate + Uridine in the cytosol. 5'-nucleotidase (UMP) (EC 3.1.3.5), encoded by WP_084408365.1 or WP_084411943.1 or WP_084412557.1.
- ATP + UMP <-> ADP + UDP in the cytosol. UMP kinase (EC 2.7.4.4), encoded by WP_084408286.1 or WP_084409413.1.
- ATP + H+ + H2O -> ITP + Ammonium in the cytosol. ATP amine hydrolysis (spontaneous) (EC 3.5.4.18), spontaneous (no gene).
- AMP + ITP <-> ADP + IDP in the cytosol. Adentylate kinase (ITP), encoded by WP_084409373.1.
- H2O + ITP -> H+ + IMP + Diphosphate in the cytosol. Nucleoside triphosphate pyrophosphorylase (itp) (EC 3.6.1.8), encoded by WP_084410900.1 or WP_084411860.1.
- Cytosine + H+ + H2O -> Ammonium + Uracil in the cytosol. Cytosine deaminase (EC 3.5.4.1), encoded by WP_084408449.1.
- ATP + CMP <-> ADP + CDP in the cytosol. Cytidylate kinase (CMP) (EC 2.7.4.25), encoded by WP_084409413.1.
- ATP + CDP <-> ADP + CTP in the cytosol. Nucleoside-diphosphate kinase (ATP:CDP) (EC 2.7.4.6), encoded by WP_084408910.1 or WP_084409373.1.
- CTP + H2O -> CMP + H+ + Diphosphate in the cytosol. Nucleoside triphosphate pyrophosphorylase (ctp) (EC 3.6.1.8), encoded by WP_084407993.1 or WP_084411860.1.
- CDP + Reduced thioredoxin -> DCDP + H2O + Oxidized thioredoxin in the cytosol. Ribonucleoside-diphosphate reductase (CDP) (EC 1.17.4.1), encoded by WP_084408338.1 or WP_084409986.1.
- ATP + DCMP <-> ADP + DCDP in the cytosol. Cytidylate kinase (dCMP) (EC 2.7.4.25), encoded by WP_084409413.1.
- ATP + DCDP <-> ADP + DCTP in the cytosol. Nucleoside-diphosphate kinase (ATP:dCDP) (EC 2.7.4.6), encoded by WP_084408910.1 or WP_084409373.1.
- DCTP + H+ + H2O -> DUTP + Ammonium in the cytosol. DCTP deaminase (EC 3.5.4.13), encoded by WP_084408576.1 or WP_084412086.1.
- DUTP + H2O -> DUMP + H+ + Diphosphate in the cytosol. DUTP diphosphatase (EC 3.6.1.23), encoded by WP_084411189.1 or WP_084411860.1.
- DUMP + H2O -> Deoxyuridine + Phosphate in the cytosol. 5'-nucleotidase (dUMP) (EC 3.1.3.89), encoded by WP_084408365.1 or WP_084412557.1.
- DUMP + 5,10-Methylenetetrahydrofolate -> 7,8-Dihydrofolate + DTMP in the cytosol. Thymidylate synthase (EC 2.1.1.45), encoded by WP_084408210.1 or WP_084408553.1 or WP_084411954.1.
- ATP + DTMP <-> ADP + DTDP in the cytosol. DTMP kinase (EC 2.7.4.9), encoded by WP_084411827.1.
- ATP + DTDP <-> ADP + DTTP in the cytosol. Nucleoside-diphosphate kinase (ATP:dTDP) (EC 2.7.4.6), encoded by WP_084408910.1 or WP_084409373.1.
- DTTP + H2O -> DTMP + H+ + Diphosphate in the cytosol. Nucleoside triphosphate pyrophosphorylase (dttp) (EC 3.6.1.19), encoded by WP_084411860.1.
- DTMP + H2O -> Phosphate + Thymidine in the cytosol. 5'-nucleotidase (dTMP) (EC 3.1.3.89), encoded by WP_084408365.1 or WP_084412557.1.
- ATP + DUMP <-> ADP + DUDP in the cytosol. Uridylate kinase (dUMP) (EC 2.7.4.9), encoded by WP_084408286.1.
- ATP + DUDP <-> ADP + DUTP in the cytosol. Nucleoside-diphosphate kinase (ATP:dUDP) (EC 2.7.4.6), encoded by WP_084408910.1 or WP_084409373.1.
- DCTP + H2O -> DCMP + H+ + Diphosphate in the cytosol. Nucleoside triphosphate pyrophosphorylase (dctp) (EC 3.6.1.65), encoded by WP_084407993.1 or WP_084411860.1.
- DCMP + H2O -> Deoxycytidine + Phosphate in the cytosol. 5'-nucleotidase (dCMP) (EC 3.1.3.89), encoded by WP_084408365.1 or WP_084412557.1.
- Deoxycytidine + H+ + H2O -> Deoxyuridine + Ammonium in the cytosol. Deoxycytidine deaminase (EC 3.5.4.5), encoded by WP_084408736.1.
- 2 GTP -> 2 Diphosphate + Cyclic diguanosine monophosphate in the cytosol. Diguanylate cyclase, encoded by WP_084408090.1 or WP_084408672.1 or WP_084408712.1 or WP_084409006.1 or WP_084409171.1 or WP_084409297.1 or WP_084409939.1 or WP_084410589.1 or WP_084410757.1 or WP_084410761.1 or WP_084410904.1 or WP_084411388.1 or WP_084412041.1 or WP_084413087.1.
- GTP + H+ + H2O -> Ammonium + XTP in the cytosol. GTP amine hydrolysis (spontaneous), spontaneous (no gene).
- H2O + XTP -> H+ + Diphosphate + Xanthosine 5'-phosphate in the cytosol. Nucleoside triphosphate pyrophosphorylase (xtp) (EC 3.6.1.66), encoded by WP_084410900.1.
- GTP -> 3',5'-Cyclic GMP + Diphosphate in the cytosol. Guanylate cyclase (EC 4.6.1.2), encoded by WP_084409432.1.
- 3',5'-Cyclic GMP + H2O -> GMP + H+ in the cytosol. 3',5'-cyclic-nucleotide phosphodiesterase (EC 3.1.4.35), encoded by WP_084409958.1.
- H2O + 5-Phosphoguanylyl(3->5)guanosine -> 2 GMP + H+ in the cytosol. Linear diguanylate phosphodiesterase, no gene assigned.
- ATP + GDP <-> ADP + GTP in the cytosol. Nucleoside-diphosphate kinase (ATP:GDP) (EC 2.7.4.6), encoded by WP_084408910.1 or WP_084409373.1.
- ATP + UDP <-> ADP + UTP in the cytosol. Nucleoside-diphosphate kinase (ATP:UDP) (EC 2.7.4.6), encoded by WP_084408910.1 or WP_084409373.1.
- H2O + UTP -> H+ + Diphosphate + UMP in the cytosol. Nucleoside triphosphate pyrophosphorylase (utp) (EC 3.6.1.8), encoded by WP_084411860.1.
- ATP + H+ + Nicotinate D-ribonucleotide <-> Deamino-NAD+ + Diphosphate in the cytosol. Nicotinate-nucleotide adenylyltransferase (EC 2.7.7.18), encoded by WP_084409828.1.
- CMP + H2O -> Cytidine + Phosphate in the cytosol. 5'-nucleotidase (CMP) (EC 3.1.3.91), encoded by WP_084408365.1 or WP_084411943.1 or WP_084412557.1.
- Cytidine + H+ + H2O -> Ammonium + Uridine in the cytosol. Cytidine deaminase (EC 3.5.4.5), encoded by WP_084408736.1.
- AMP + H2O -> Adenosine + Phosphate in the cytosol. 5'-nucleotidase (AMP) (EC 3.1.3.5), encoded by WP_084408365.1 or WP_084412557.1.
- Adenosine + H+ + H2O -> Inosine + Ammonium in the cytosol. Adenosine deaminase (EC 3.5.4.4), encoded by WP_084408742.1.
- Adenosine + ATP -> ADP + AMP + H+ in the cytosol. Adenosine kinase (EC 2.7.1.74), encoded by WP_084409373.1.
- GTP + H2O -> GMP + H+ + Diphosphate in the cytosol. Nucleoside triphosphate pyrophosphorylase (gtp) (EC 3.6.1.8), encoded by WP_084407993.1 or WP_084408633.1 or WP_084411860.1.
- ATP + H2O -> AMP + H+ + Diphosphate in the cytosol. Nucleoside triphosphate pyrophosphorylase (atp) (EC 3.6.1.8), encoded by WP_084411860.1.
- ADP + Reduced thioredoxin -> DADP + H2O + Oxidized thioredoxin in the cytosol. Ribonucleoside-diphosphate reductase (ADP) (EC 1.17.4.1), encoded by WP_084408338.1 or WP_084409986.1.
- ATP + DAMP <-> ADP + DADP in the cytosol. Deoxyadenylate kinase (EC 2.7.4.3), encoded by WP_084409373.1 or WP_084409403.1.
- ATP + DADP <-> ADP + DATP in the cytosol. Nucleoside-diphosphate kinase (ATP:dADP) (EC 2.7.4.6), encoded by WP_084408910.1 or WP_084409373.1.
- DATP + H+ + H2O -> DITP + Ammonium in the cytosol. DATP amine hydrolysis (spontaneous), spontaneous (no gene).
- DITP + H2O -> DIMP + H+ + Diphosphate in the cytosol. Nucleoside triphosphate pyrophosphorylase (ditp) (EC 3.6.1.66), encoded by WP_084410900.1 or WP_084411860.1.
- DIMP + H2O -> Deoxyinosine + Phosphate in the cytosol. 5'-nucleotidase (dIMP), encoded by WP_084408365.1.
- DATP + H2O -> DAMP + H+ + Diphosphate in the cytosol. Nucleoside triphosphate pyrophosphorylase (datp) (EC 3.6.1.19), encoded by WP_084411860.1.
- DAMP + H2O -> Deoxyadenosine + Phosphate in the cytosol. 5'-nucleotidase (dAMP) (EC 3.1.3.89), encoded by WP_084408365.1 or WP_084412557.1.
- Deoxyadenosine + H+ + H2O -> Deoxyinosine + Ammonium in the cytosol. Deoxyadenosine deaminase (EC 3.5.4.4), encoded by WP_084408742.1.
- GDP + Reduced thioredoxin -> DGDP + H2O + Oxidized thioredoxin in the cytosol. Ribonucleoside-diphosphate reductase (GDP) (EC 1.17.4.1), encoded by WP_084408338.1 or WP_084409986.1.
- ATP + DGMP <-> ADP + DGDP in the cytosol. Deoxyguanylate kinase (dGMP:ATP) (EC 2.7.4.8), encoded by WP_084408899.1.
- ATP + DGDP <-> ADP + DGTP in the cytosol. Nucleoside-diphosphate kinase (ATP:dGDP) (EC 2.7.4.6), encoded by WP_084408910.1 or WP_084409373.1.
- DGTP + H2O -> DGMP + H+ + Diphosphate in the cytosol. Nucleoside triphosphate pyrophosphorylase (dgtp) (EC 3.6.1.19), encoded by WP_084407993.1 or WP_084408633.1 or WP_084411860.1.
- DGMP + H2O -> Deoxyguanosine + Phosphate in the cytosol. 5'-nucleotidase (dGMP) (EC 3.1.3.89), encoded by WP_084408365.1 or WP_084412557.1.
- DGTP + H2O -> Deoxyguanosine + Inorganic triphosphate in the cytosol. Nucleoside triphosphate tripolyhydrolase (EC 3.1.5.1), encoded by WP_084408358.1.
- GDP + Glutaredoxin (reduced) -> DGDP + Glutaredoxin (oxidized) + H2O in the cytosol. Ribonucleoside-diphosphate reductase (GDP) (glutaredoxin), no gene assigned.
- Reduced thioredoxin + UDP -> DUDP + H2O + Oxidized thioredoxin in the cytosol. Ribonucleoside-diphosphate reductase (UDP) (EC 1.17.4.1), encoded by WP_084408338.1 or WP_084409986.1.
- GTP + Flavodoxin (reduced) - obsolete -> DGTP + H2O + Flavodoxin (oxidized) - obsolete in the cytosol. Ribonucleoside-triphosphate reductase (GTP) (flavodoxin), no gene assigned.

Subsystem: Nucleotide Salvage Pathway